TCA cycle I (prokaryotic)

Organism: Yersinia pestis CO92
Source: YPES214092Cyc 21.5 (computationally predicted pathway/genome database)

Steps:
1. (S)-malate + a quinone => oxaloacetate + a quinol (EC 1.1.5.4; MALATE-DEHYDROGENASE-ACCEPTOR-RXN)
   no enzyme is linked to this step in the database
   follows step 9
2. oxaloacetate + acetyl-CoA + H2O => H+ + citrate + coenzyme A (EC 2.3.3.16, 2.3.3.1; CITSYN-RXN)
   enzyme: type II citrate synthase, encoded by gltA (YPO1108)
   follows step 10
3. citrate => cis-aconitate + H2O (EC 4.2.1.3; ACONITATEDEHYDR-RXN)
   enzyme: aconitate hydratase, encoded by acnA (YPO2221)
   enzyme: bifunctional aconitate hydratase 2/2-methylisocitrate dehydratase, encoded by acnB (YPO3415)
4. cis-aconitate + H2O => D-threo-isocitrate (EC 4.2.1.3; ACONITATEHYDR-RXN)
   enzyme: aconitate hydratase, encoded by acnA (YPO2221)
   enzyme: bifunctional aconitate hydratase 2/2-methylisocitrate dehydratase, encoded by acnB (YPO3415)
5. D-threo-isocitrate + NADP+ => 2-oxoglutarate + CO2 + NADPH (EC 1.1.1.42; ISOCITDEH-RXN)
   no enzyme is linked to this step in the database
6. 2-oxoglutarate + coenzyme A + NAD+ => succinyl-CoA + CO2 + NADH (EC 1.2.1.105; 2OXOGLUTARATEDEH-RXN)
   no enzyme is linked to this step in the database
7. succinyl-CoA + ADP + phosphate <=> succinate + coenzyme A + ATP (EC 6.2.1.5; SUCCCOASYN-RXN)
   enzyme: succinyl-CoA synthetase subunit alpha, encoded by sucD (YPO1116)
   enzyme: succinyl-CoA synthetase subunit beta, encoded by sucC (YPO1115)
8. a ubiquinone + succinate [in] => an ubiquinol + fumarate [in] (EC 1.3.5.1; SUCCINATE-DEHYDROGENASE-UBIQUINONE-RXN)
   enzyme: succinate dehydrogenase cytochrome b556 small membrane subunit, encoded by sdhD (YPO1110)
   enzyme: succinate dehydrogenase flavoprotein subunit, encoded by sdhA (YPO1111)
   enzyme: succinate dehydrogenase iron-sulfur subunit, encoded by sdhB (YPO1112)
   enzyme: succinate dehydrogenase cytochrome b556 large membrane subunit, encoded by sdhC (YPO1109)
9. fumarate + H2O <=> (S)-malate (EC 4.2.1.2; FUMHYDR-RXN)
   enzyme: fumarate hydratase, encoded by YPO2263a
   enzyme: fumarate hydratase, class I, encoded by fumA (YPO3335)
10. (S)-malate + NAD+ <=> H+ + oxaloacetate + NADH (EC 1.1.1.37; MALATE-DEH-RXN)
   enzyme: malate dehydrogenase, encoded by mdh (YPO3516)

Genes (16): YPO_RS06525, acnA, acnB, sucD, sucC, sdhD, sdhA, YPO_RS06545, sdhC, fumC, fumA, mdh, frdD, frdC, YPO_RS02795, frdA

Identifier: TCA
Synonyms: tricarboxylic acid cycle; citric acid cycle; Krebs cycle; Szent-Gyorgyi-Krebs cycle; TCA cycle I (2-oxoglutarate dehydrogenase)
Pathway class: TCA cycle
Part of: superpathway of glyoxylate bypass and TCA
Linked pathways: acetyl-CoA -> Fatty Acids Degradation -> pyruvate decarboxylation to acetyl CoA
Evidence: computational
